Ppa2
Organism: Rattus norvegicus (translated from human by orthology)
Evidence: text mining, prediction, high-throughput screens or automatic expansion of pathway diagrams; not curated as such by hand
Identifier: A0A8I6AK43

Text-mined or predicted regulation:
1. E2f4 regulates transcription of Ppa2 [HTRIdb, PAZAR, DoRothEA confidence D; PMID 17531812]
2. Transcription factors without a cited paper, each regulates transcription of Ppa2: A0A8I5ZMQ8 [ENCODE-proximal, PAZAR, DoRothEA confidence D]; Egr1, Ets1, Fos, Foxa1, Foxp1, Hnf4a, Prdm14 [PAZAR, DoRothEA confidence D]; Gata2 [HOCOMOCO, PAZAR, DoRothEA confidence C]; Pax5 [ENCODE-proximal]